UMP biosynthesis via de novo pathway in Streptomyces violaceus subsp. violarus

Class: Pyrimidine metabolism. Proteins placed by automatic annotation (unreviewed entries).

Sub-pathway: (S)-dihydroorotate from bicarbonate
Step 1 of 3: carbamoyl-phosphate synthase (glutamine-hydrolyzing) (EC 6.3.5.5); glutaminase (EC 3.5.1.2). Genes: carA (FHS41_006177, A0A7W4ZVT0)
  hydrogencarbonate + L-glutamine + 2 ATP + H2O = carbamoyl phosphate + L-glutamate + 2 ADP + phosphate + 2 H(+) [RHEA:18633]
  L-glutamine + H2O = L-glutamate + NH4(+) [RHEA:15889]
Step 1 of 3: carbamoyl-phosphate synthase (glutamine-hydrolyzing) (EC 6.3.5.5); carbamoyl-phosphate synthase (ammonia) (EC 6.3.4.16). Genes: carB (FHS41_006176, A0A7W4ZVS8)
  hydrogencarbonate + L-glutamine + 2 ATP + H2O = carbamoyl phosphate + L-glutamate + 2 ADP + phosphate + 2 H(+) [RHEA:18633]
  hydrogencarbonate + NH4(+) + 2 ATP = carbamoyl phosphate + 2 ADP + phosphate + 2 H(+) [RHEA:18029]
Step 2 of 3: aspartate carbamoyltransferase (EC 2.1.3.2). Genes: pyrB (FHS41_006180, A0A7W4ZW76)
  carbamoyl phosphate + L-aspartate = N-carbamoyl-L-aspartate + phosphate + H(+) [RHEA:20013]
Step 3 of 3: dihydroorotase (EC 3.5.2.3). Genes: pyrC (FHS41_006179, A0A7W4ZVY8)
  (S)-dihydroorotate + H2O = N-carbamoyl-L-aspartate + H(+) [RHEA:24296]

Sub-pathway: orotate from (S)-dihydroorotate (quinone route)
Step 1 of 1: dihydroorotate dehydrogenase (quinone) (EC 1.3.5.2). Genes: pyrD (FHS41_006175, A0A7W4ZVS7)
  (S)-dihydroorotate + a quinone = orotate + a quinol [RHEA:30187]

Sub-pathway: UMP from orotate
Step 1 of 2: orotate phosphoribosyltransferase (EC 2.4.2.10). Genes: pyrE (FHS41_004637, A0A7W4ZT03)
  orotidine 5'-phosphate + diphosphate = orotate + 5-phospho-alpha-D-ribose 1-diphosphate [RHEA:10380]
Step 2 of 2: orotidine-5'-phosphate decarboxylase (EC 4.1.1.23). Genes: pyrF (FHS41_006174, A0A7W4ZW95)
  orotidine 5'-phosphate + H(+) = UMP + CO2 [RHEA:11596]
